Regulon: PK22848.1 targets
Species: Cannabis sativa
Database: PlantRegMap
Method: promoter scan with the factor's binding motif, no further support

Genes with the motif in their promoter (872):
PK16299.1_317 PK03336.1_3 PK29660.1_4 PK21188.1 PK07375.1 PK02418.3_3 PK23057.1_4 PK16073.1_22 PK26026.1 PK21077.1_2 PK28016.1 PK07621.1_5 PK25225.1 PK05791.1 PK11132.1 PK14006.1_13 PK12220.2_2 PK02987.2_46 PK03909.1 PK28639.1 PK13795.1 PK15390.1_5 PK15724.1 PK03575.1 PK22114.1_6
PK12781.2 PK08145.1 PK17486.1_2 PK11859.1_2 PK03767.1 PK06282.1_3 PK10634.1 PK29364.1_3 PK05094.3_2 PK18064.1_2 PK26234.1_2 PK02380.2_2 PK06383.1 PK02979.1_2 PK28051.1_2 PK00931.1 PK00871.1_2 PK29106.1 PK07485.1 PK19695.1_2 PK13985.2 PK03269.1_4 PK11202.1 PK26569.1_2 PK07124.5
PK24481.1_2 PK22094.1_3 PK06835.1_2 PK06337.1 PK15266.1 PK16354.1_2 PK16279.1_4 PK22015.1 PK19714.3 PK09181.1 PK20549.1 PK17145.1_4 PK19324.1_2 PK23995.1_3 PK19977.1 PK05612.3_2 PK13140.1_2 PK09656.1 PK20657.1 PK02677.5_2 PK29543.1 PK29440.1 PK03015.2 PK27497.1_3 PK19312.1_2
PK14833.1_2 PK11610.1_3 PK17319.1_2 PK29155.1 PK19368.1 PK03136.1 PK11762.1 PK24256.1 PK05094.4_2 PK24372.1_2 PK10562.2 PK24837.1_2 PK02987.2_33 PK23299.1_24 PK04277.1_2 PK10740.1 PK17970.1_3 PK17319.1 PK02322.1_2 PK09842.1 PK08744.1 PK27090.1 PK16866.1_4 PK04676.1_4 PK07124.3
PK11081.1_2 PK23855.1 PK25834.1_66 PK13185.1 PK14079.2_2 PK17466.1 PK03388.2_2 PK01487.1_114 PK17539.2 PK12176.1 PK07170.1 PK06657.4 PK25506.1_4 PK24128.1_2 PK27426.1_3 PK20122.3 PK20249.2_4 PK23424.1_3 PK26052.1 PK02677.7_10 PK16774.1 PK27090.1_2 PK27602.1 PK21582.1_2 PK21486.1
PK10915.1_2 PK02378.1 PK18920.1 PK06744.2 PK18797.2 PK23440.1_2 PK17472.1_3 PK22164.1 PK16747.5 PK06786.1 PK14293.1_2 PK18504.1 PK21235.1 PK17012.1_2 PK00870.1 PK23090.1 PK20720.3 PK09457.1_2 PK07191.1_2 PK14931.1 PK06593.2_3 PK04535.1 PK22697.1_3 PK28947.1 PK01023.14_47
PK24473.1_4 PK24883.1_3 PK27077.1_2 PK06337.2 PK04371.3 PK06468.3 PK25528.1 PK22474.1 PK00067.1_3 PK08677.1 PK07375.1_5 PK09864.1 PK10383.1 PK25274.1_2 PK01208.1_3 PK23909.1 PK15266.1_2 PK27364.1 PK15805.1_5 PK16341.1 PK18363.2 PK23497.1_2 PK05948.2 PK04193.1 PK09973.1_2
PK03015.1 PK22315.1_3 PK28016.1_2 PK08896.1 PK07621.4 PK29660.1_3 PK06270.1 PK27507.1 PK13624.2 PK06725.1_2 PK19695.1 PK12732.3 PK23436.1_3 PK02652.1_2 PK00641.2 PK03090.1_3 PK03090.1 PK04885.1_4 PK15689.1_2 PK28189.1_5 PK20582.1_2 PK06494.1_4 PK05133.1_3 PK24746.1_2 PK01651.1_2
PK15678.1 PK28016.1_3 PK22607.1_2 PK01208.4_3 PK09290.1 PK07744.1 PK08903.2 PK08960.1 PK00429.1_2 PK11701.1 PK10746.7 PK03972.1 PK02157.1_2 PK02987.4_88 PK17970.1_5 PK28156.1_2 PK17049.1 PK08540.2 PK20005.1_3 PK11967.1 PK01807.2_2 PK09079.2 PK10836.21 PK22230.1 PK25153.1
PK02430.2 PK20666.1_2 PK15022.2 PK04742.1 PK17707.1_29 PK25601.3 PK10545.1_2 PK26676.2 PK10983.5_6 PK03879.1 PK21486.1_2 PK03792.1 PK10700.1 PK03158.1_2 PK19516.1_2 PK06536.3_8 PK06768.2_2 PK07007.1 PK20720.4 PK02062.1 PK26615.1 PK16299.1_287 PK01970.3_3 PK24481.1 PK21242.1
PK12126.1 PK27365.1 PK05094.2_2 PK02663.1_2 PK05232.1_2 PK18441.2_2 PK23348.1_2 PK01923.1_3 PK02617.1 PK08373.2 PK01023.13_10 PK06536.1_18 PK27299.1_3 PK29565.1_2 PK08714.1 PK08060.1 PK25834.1_48 PK15527.1_2 PK01388.11 PK17342.3 PK12130.2_3 PK00439.1 PK00848.1 PK28483.1_3 PK12708.1
PK15017.1 PK02537.1_2 PK03729.2 PK16126.2_2 PK25293.1_98 PK13416.1_2 PK07836.1_4 PK10562.1 PK04378.1_2 PK03512.1_4 PK15768.1_2 PK24357.1_2 PK00570.2 PK18215.1_2 PK25803.1_2 PK04045.2 PK19434.1_2 PK08741.1_7 PK06725.1 PK18130.1 PK23185.1_2 PK10643.1_2 PK16083.1_2 PK02691.1 PK14402.1
PK15596.1_7 PK12776.1 PK02380.1_5 PK26234.1_3 PK05612.1_2 PK15423.1 PK11213.1_4 PK06270.1_3 PK02587.1_7 PK02786.3 PK07255.1_2 PK02219.2 PK05094.2_5 PK29485.1_2 PK29261.1_3 PK14144.1 PK28884.1 PK00577.2 PK02987.2_79 PK18440.1 PK13207.1_4 PK10024.1_4 PK00565.1_5 PK11509.1 PK24407.1_2
PK24357.1 PK24235.1_3 PK07699.1 PK02497.1_2 PK14874.1 PK05864.1 PK17970.1_2 PK22114.1_5 PK27261.1_2 PK02364.2_2 PK00676.1 PK02408.1 PK13486.1_5 PK03046.2 PK12620.1 PK12635.1_2 PK25903.1 PK16354.1 PK07191.2 PK04598.1_2 PK10849.1_6 PK02485.1 PK28242.1_5 PK04743.2 PK02418.3_2
PK23257.1_2 PK27077.1_3 PK18440.1_2 PK11261.4_3 PK02663.1 PK05794.2 PK08811.1 PK06468.2 PK15596.1_12 PK02418.1_2 PK28557.1_4 PK06023.1_2 PK17658.1_2 PK04638.1_2 PK14182.1_3 PK11590.2 PK02417.3 PK05864.2 PK07480.1_2 PK23134.2_2 PK02657.1_16 PK01807.3 PK03638.1 PK28982.1 PK17970.1
PK16299.1_77 PK01179.2_3 PK01023.14_99 PK12602.1_2 PK22123.1 PK00565.2 PK16299.1_244 PK19586.1_2 PK10492.1 PK06648.1_2 PK02677.1_81 PK28656.1_2 PK01694.1 PK25920.1 PK15342.1 PK06763.2 PK19992.2_2 PK20541.1 PK01738.2_4 PK07077.1 PK03619.1 PK28203.1 PK03232.1_2 PK09197.1 PK02427.1_2
PK06340.1_3 PK27865.1_2 PK00826.1_2 PK11610.2_3 PK16588.1_2 PK16552.1 PK22841.1 PK25906.1 PK27295.1 PK06111.1 PK09169.1 PK07093.1 PK07375.1_4 PK22573.1_4 PK27045.1 PK03015.3 PK01281.1_3 PK04048.1 PK02657.1_13 PK17814.1 PK04759.2_2 PK06782.1_4 PK16024.1_2 PK14184.1 PK02430.1
PK01109.3 PK24704.1 PK11499.1_2 PK19697.2 PK15581.1_2 PK08802.1_3 PK01487.1_530 PK01556.2_10 PK18139.1_3 PK08478.1 PK27791.1 PK06120.2 PK08814.1_4 PK06536.1_19 PK18419.1 PK01050.1 PK20122.3_2 PK07103.1 PK27995.1 PK00228.7 PK05877.1 PK22167.1 PK21701.1 PK02979.3_2 PK09227.1_2
PK15596.1_3 PK27623.1 PK07115.1 PK26743.1 PK10983.26 PK22973.1_2 PK11590.1 PK13245.1 PK25233.1_2 PK25601.2 PK14354.1_3 PK21338.1 PK02146.2 PK27478.1 PK20663.1_3 PK11215.1_2 PK10620.4 PK18137.1_2 PK16988.1 PK03722.1 PK18405.1_3 PK10609.2 PK17299.1_2 PK02786.3_2 PK18672.2
PK02106.1 PK23424.1 PK07255.2_2 PK29281.1 PK15386.1_6 PK08098.2 PK00899.2 PK06768.1_2 PK28557.1_3 PK07709.2 PK05670.1 PK12570.1_2 PK06316.2_2 PK07473.1_2 PK03569.1 PK11967.1_2 PK00056.1_5 PK20209.2 PK23230.1 PK05487.1_2 PK15689.1 PK07141.3 PK22094.1 PK06978.1 PK12428.1
PK00570.1_2 PK28576.2 PK08952.2 PK04470.1_4 PK14895.1 PK16822.1 PK01023.14_55 PK05401.1 PK07968.2_3 PK19173.2_35 PK03759.1_2 PK17983.1_2 PK21936.1 PK03792.1_2 PK08679.1 PK14907.1 PK16888.2 PK17707.1_30 PK03336.3_2 PK10941.1_2 PK21011.2 PK00648.1_3 PK29390.1_4 PK25337.1_2 PK00733.1
PK13985.2_2 PK20085.1 PK18504.2 PK27070.1_539 PK17420.1 PK19229.1 PK20173.3 PK04437.1_24 PK07124.4 PK01722.2 PK02618.1_4 PK16891.1_2 PK03336.3 PK05466.1_4 PK10185.2_2 PK05916.1_2 PK07684.2 PK18385.1 PK27070.1_559 PK19657.1 PK29531.1 PK05401.2 PK05932.1 PK02146.2_2 PK00496.1
PK12541.1_3 PK00871.1 PK16727.7 PK12782.1_2 PK23134.1_2 PK20873.1_4 PK00080.1_3 PK03222.1 PK18215.1_3 PK18125.1 PK15396.1_2 PK10631.1 PK00855.1_3 PK17658.2 PK18832.1 PK15339.2_2 PK15596.1_4 PK19992.1_2 PK07350.1_6 PK01208.2_3 PK05413.3 PK10043.8 PK08360.3 PK21835.1_4 PK13122.1
PK06593.2_4 PK22062.1_2 PK20666.1 PK01100.3_5 PK23348.1 PK13576.1 PK11499.1 PK06536.1_16 PK10837.1_2 PK22094.1_2 PK12510.1_2 PK19145.2_16 PK02182.1 PK07480.1_3 PK15768.1 PK02677.2_98 PK09003.1_2 PK18849.1 PK01208.3_4 PK14622.1_2 PK01825.2 PK03336.1_5 PK01450.1_4 PK04475.2 PK21011.1_3
PK16874.1 PK17982.1_3 PK11454.1_2 PK22315.1_2 PK01811.1_2 PK28912.1 PK16888.3 PK17707.1_33 PK17321.1 PK00423.2 PK13287.1_2 PK14735.1_4 PK06312.1 PK18161.5 PK16341.1_2 PK09842.1_2 PK01807.3_3 PK15706.1_2 PK06340.1 PK23865.1_4 PK28250.1_5 PK02962.1 PK20122.3_3 PK04598.2 PK28418.1_44
PK18703.1 PK04396.1_3 PK17970.1_4 PK10634.2 PK19244.1 PK12520.1_2 PK05225.1_2 PK15629.1 PK10043.1 PK26144.1_2 PK07473.1 PK27750.1_5 PK02677.6_2 PK05472.1_4 PK00427.4_2 PK06120.1 PK11487.1_3 PK15013.1 PK00879.1 PK11312.3 PK27747.1 PK05342.1 PK19498.1 PK14079.2 PK01970.3_10
PK01873.3 PK24298.1 PK18095.1_2 PK00899.1 PK04787.1 PK08896.1_2 PK27750.1_2 PK24803.1 PK01765.2 PK17197.1_4 PK08096.1 PK12782.1_5 PK12541.2 PK06693.2_14 PK14062.1 PK26494.1_3 PK00342.4 PK20249.3_4 PK12248.1 PK20468.1_2 PK01178.1 PK00438.1 PK29276.1_2 PK13064.2 PK24512.1
PK25556.1_2 PK17321.1_2 PK20677.1 PK08726.2 PK07655.1 PK12327.1 PK00228.1 PK18790.1_2 PK00963.1_3 PK13296.1_2 PK05094.4_4 PK03714.1_4 PK29565.1_3 PK02773.1_3 PK01023.4_3 PK18797.1_2 PK09486.1 PK23480.1 PK19125.1_3 PK20492.1 PK13207.1 PK12199.1 PK16250.2_9 PK08448.2_3 PK01807.3_2
PK24858.1 PK01713.2_2 PK07981.1_4 PK02291.3_2 PK25491.1_6 PK24157.1_2 PK15266.2 PK24036.1 PK12820.1_4 PK17666.1 PK13698.1 PK00962.1 PK17689.1 PK06111.1_2 PK10723.3 PK20720.5 PK09582.1_2 PK24885.1 PK01487.1_178 PK06536.1_21 PK07709.1 PK01179.2_2 PK13610.1 PK18711.1_2 PK01023.14_22
PK01811.1 PK18672.1 PK07836.1_3 PK01248.1 PK04345.1 PK19923.1_3 PK02677.4_2 PK15596.1_5 PK24124.1 PK07722.1_2 PK16024.1_3 PK16126.1_4 PK16727.3_2 PK04680.1 PK14182.1_2 PK06095.1_3 PK01807.1 PK22316.1 PK08509.1_2 PK23349.1_3 PK02677.2_106 PK27243.1_3 PK28958.1 PK27750.1 PK07072.1
PK02791.1 PK14282.1_2 PK27944.1 PK25843.1_2 PK11610.1_2 PK04178.3 PK08976.1_2 PK22007.2 PK10837.1 PK14982.1 PK13416.1 PK14119.1_2 PK01825.1 PK24157.2_2 PK22656.1 PK12006.1 PK01970.3_18 PK00755.1_2 PK10185.2_3 PK02295.2 PK08679.1_3 PK24803.1_3 PK16008.1_2 PK10323.1_2 PK05225.3
PK00318.1 PK01682.1 PK25775.1 PK13477.1 PK05742.1 PK02987.4_42 PK23481.1 PK26272.1 PK06536.1_7 PK16421.12_3 PK20468.1_3 PK17996.1_4 PK03514.1_2 PK00260.1_5 PK01807.2 PK29679.1_2 PK05514.2 PK13460.1 PK02677.1_88 PK23313.1_4 PK18441.1_3 PK12602.1 PK02119.1 PK29562.1_3 PK13838.1_2
PK13361.1 PK02418.3 PK02987.4_55 PK15148.1 PK02891.1 PK00013.2_2 PK23853.1_4 PK13698.1_3 PK21133.1 PK10545.2 PK11967.1_3 PK28656.1 PK06656.1 PK10043.4 PK05818.1 PK05094.3_6 PK01021.2 PK16926.1_4 PK06657.5 PK07992.1 PK19100.2 PK16877.1 PK00838.5 PK05683.1 PK11610.2
PK17391.1 PK16118.1 PK04787.1_2 PK21767.1 PK04066.1_3 PK19940.1_4 PK05114.3_4 PK06727.1 PK17369.1_53 PK23427.1_2 PK08744.1_2 PK05077.2 PK07785.1 PK02295.1_2 PK08360.3_2 PK12510.1 PK01651.3 PK05297.1 PK06474.1 PK26031.1 PK21864.1 PK23192.1_2 PK00570.1 PK19783.1_2 PK03226.1_2
PK20195.2 PK28051.1 PK05949.1_5 PK05549.1 PK03726.1_2 PK20732.1 PK23497.1 PK05297.1_2 PK13698.1_2 PK21474.1 PK26569.1 PK01651.3_2 PK04583.1_2 PK00870.1_2 PK24050.1_6 PK06026.1 PK24407.1 PK08373.1 PK11747.1 PK28576.1 PK27261.1 PK18798.1
